Organism: Halomonas elongata DSM 2581. Proteins placed by automatic annotation (unreviewed entries).

Member: aldose 1-epimerase (EC 5.1.3.3). Genes: galM (HELO_2794, E1V3J9)
  alpha-D-glucose = beta-D-glucose [RHEA:10264]

Pathway: hexose metabolism (carbohydrate metabolism) in Halomonas elongata DSM 2581.
